Organism: Spirodela polyrhiza
Source: MapMan bin assignment (MapMan store resource 545)

Genes assigned to this bin (4):
spipo27g0021100, spipo21g0000800, spipo27g0021200, spipo11g0024700

MapMan bin: Phytohormone action > ethylene > perception and signal transduction > EIN3 transcription factor activity > substrate(EIN3) adaptor of regulatory SCF ubiquitin ligase (EBF)
Identifier: 11.5.2.8.2
Parent bin: Phytohormone action > ethylene > perception and signal transduction > EIN3 transcription factor activity
